Organism: Subtercola vilae. Proteins placed by automatic annotation (unreviewed entries).

Sub-pathway: GMP from XMP (L-Gln route)
Step 1 of 1: GMP synthase (glutamine-hydrolyzing) (EC 6.3.5.2). Genes: guaA (D4765_05030, A0A4V4RFW5)
  XMP + L-glutamine + ATP + H2O = GMP + L-glutamate + AMP + diphosphate + 2 H(+) [RHEA:11680]

Pathway: GMP biosynthesis (purine metabolism) in Subtercola vilae.
